# Oxidative phosphorylation - Acidovorax radicis
KEGG pathway arad00190
Organism: Acidovorax radicis (Prokaryotes > Bacteria > Betaproteobacteria > Acidovorax)
The steps and any description are KEGG's general ones. This genome's genes are matched to them by orthology.
Class: Metabolism > Energy metabolism

Reactions:
* Succinate + Quinone => Fumarate + Hydroquinone. Quinone + Succinate <=> Hydroquinone + Fumarate (R02164, EC 1.3.5.1). Catalysed by succinate dehydrogenase flavoprotein subunit: KI609_16010; succinate dehydrogenase iron-sulfur subunit: KI609_16015; succinate dehydrogenase cytochrome b subunit: sdhC (KI609_16000); succinate dehydrogenase membrane anchor subunit: sdhD (KI609_16005).
* Ubiquinone + NADH + H+ => Ubiquinol + NAD+. Ubiquinone + NADH + H+ + 4 H+ <=> Ubiquinol + NAD+ + 4 H+ (R11945, EC 7.1.1.2). Catalysed by NADH-quinone oxidoreductase subunit A: KI609_07645; NADH-quinone oxidoreductase subunit B: KI609_07650; NADH-quinone oxidoreductase subunit C: KI609_07655; NADH-quinone oxidoreductase subunit D: KI609_07660; NADH-quinone oxidoreductase subunit E: nuoE (KI609_07665); NADH-quinone oxidoreductase subunit F: nuoF (KI609_07670); NADH-quinone oxidoreductase subunit G: nuoG (KI609_07675); NADH-quinone oxidoreductase subunit H: nuoH (KI609_07680); NADH-quinone oxidoreductase subunit I: nuoI (KI609_07685); NADH-quinone oxidoreductase subunit J: KI609_07690; NADH-quinone oxidoreductase subunit K: nuoK (KI609_07695); NADH-quinone oxidoreductase subunit L: nuoL (KI609_07700); NADH-quinone oxidoreductase subunit M: KI609_07705; NADH-quinone oxidoreductase subunit N: nuoN (KI609_07710).

Other genes on the map:
* petA (KI609_01070): ubiquinol-cytochrome c reductase iron-sulfur subunit [K00411; EC 7.1.1.8]
* petA (KI609_18390): ubiquinol-cytochrome c reductase iron-sulfur subunit [K00411; EC 7.1.1.8]
* KI609_18385: cytochrome bc complex cytochrome b subunit [K00412]
* KI609_18380: cytochrome c1 [K00413]
* KI609_05140: heme o synthase [K02257; EC 2.5.1.141]
* cyoD (KI609_02925): cytochrome o ubiquinol oxidase subunit IV [K02300]
* KI609_01360: cytochrome c oxidase subunit 3 [K02276; EC 7.1.1.9]
* KI609_05115: cytochrome c oxidase subunit 3 [K02276; EC 7.1.1.9]
* ctaD (KI609_05095): cytochrome c oxidase subunit I [K02274; EC 7.1.1.9]
* coxB (KI609_05090): cytochrome c oxidase subunit II [K02275; EC 7.1.1.9]
* KI609_05105: cytochrome c oxidase assembly protein [K02258]
* KI609_05135: COX15/CtaA family protein [K02259; EC 1.17.99.9]
* KI609_04790: cbb3-type cytochrome c oxidase subunit I [K00404; EC 7.1.1.9]
* ccoN (KI609_14990): cytochrome-c oxidase, cbb3-type subunit I [K00404; EC 7.1.1.9]
* KI609_04785: cbb3-type cytochrome c oxidase subunit II [K00405]
* ccoO (KI609_14985): cytochrome-c oxidase, cbb3-type subunit II [K00405]
* KI609_05605: hypothetical protein [K00407]
* KI609_14980: cbb3-type cytochrome c oxidase subunit 3 [K00407]
* ccoP (KI609_14975): cytochrome-c oxidase, cbb3-type subunit III [K00406]
* cyoC (KI609_02930): cytochrome o ubiquinol oxidase subunit III [K02299]
* cyoB (KI609_02935): cytochrome o ubiquinol oxidase subunit I [K02298; EC 7.1.1.3]
* cyoA (KI609_02940): ubiquinol oxidase subunit II [K02297; EC 7.1.1.3]
* KI609_16125: cytochrome ubiquinol oxidase subunit I [K00425; EC 7.1.1.7]
* KI609_16130: cytochrome d ubiquinol oxidase subunit II [K00426; EC 7.1.1.7]
* KI609_04280: c-type cytochrome [K08738]
* KI609_13870: c-type cytochrome [K08738]
* KI609_15110: c-type cytochrome [K08738]
* atpA (KI609_01900): F0F1 ATP synthase subunit alpha [K02111; EC 7.1.2.2, 7.2.2.1]
* atpD (KI609_01910): F0F1 ATP synthase subunit beta [K02112; EC 7.1.2.2, 7.2.2.1]
* atpG (KI609_01905): F0F1 ATP synthase subunit gamma [K02115]
* KI609_01895: F0F1 ATP synthase subunit delta [K02113]
* KI609_01915: F0F1 ATP synthase subunit epsilon [K02114]
* atpB (KI609_01880): F0F1 ATP synthase subunit A [K02108]
* KI609_01890: F0F1 ATP synthase subunit B [K02109]
* atpE (KI609_01885): F0F1 ATP synthase subunit C [K02110]
* ppa (KI609_14210): inorganic diphosphatase [K01507; EC 3.6.1.1]
* ppk1 (KI609_08905): polyphosphate kinase 1 [K00937; EC 2.7.4.1]
* ppk2 (KI609_17355): polyphosphate kinase 2 [K22468; EC 2.7.4.34]

Modules complete in this genome:
* Cytochrome c oxidase, cbb3-type (M00156)
* NADH:quinone oxidoreductase, prokaryotes (M00144)
* Succinate dehydrogenase, prokaryotes (M00149)
* Cytochrome bc1 complex respiratory unit (M00151)
* Cytochrome c oxidase, prokaryotes (M00155)
* Cytochrome o ubiquinol oxidase (M00417)
* F-type ATPase, prokaryotes and chloroplasts (M00157)
